Organism: Saccharum spontaneum
Source: MapMan bin assignment (PLAZA 5.0)

Genes assigned to this bin (10):
Sspon.01G0027090-1A, Sspon.01G0027090-2B, Sspon.01G0027090-3D, Sspon.03G0000310-1A, Sspon.03G0000310-2B, Sspon.03G0000320-1A, Sspon.04G0003900-1A, Sspon.04G0003900-2B, Sspon.04G0003900-4D, Sspon.07G0035020-2D

MapMan bin: Phytohormone action > cytokinin > perception and signal transduction > receptor protein (AHK)
Identifier: 11.4.2.1
Parent bin: Phytohormone action > cytokinin > perception and signal transduction
